Organism: Buchnera aphidicola APS Acyrthosiphon pisum, genome GCF_000009605.1 (Gammaproteobacteria); 2 of 16 orthologous groups of one pathway present.

- LeuB, Isocitrate dehydrogenase (COG0473; EC 1.1.1.42): BU_RS00045 (WP_010892295.1, 363 aa)
  D-threo-isocitrate + NADP(+) = 2-oxoglutarate + CO2 + NADPH
- SucA, 2-oxoglutarate dehydrogenase complex, dehydrogenase (E1) component (COG0567; EC 1.2.4.2): BU_RS01600 (WP_010896057.1, 909 aa)
  N(6)-[(R)-lipoyl]-L-lysyl-[protein] + 2-oxoglutarate + H(+) = N(6)-[(R)-S(8)-succinyldihydrolipoyl]-L-lysyl-[protein] + CO2
Not found in this genome: GltA (COG0372), AcnA (COG1048), AcnB (COG1049), Icd (COG0538), IcdM (COG2838), SucD (COG0074), SucC (COG0045), SdhA (COG1053), SdhB/FrdB (COG0479), TtdA (COG1951), FumA (COG1838), FumC (COG0114), Mdh (COG0039), AllD (COG2055)

Pathway or system: TCA cycle.
